EMBL GEMs Flavobacterium crassostreae LPB0076: Nitrogen metabolism
Organism: Flavobacterium crassostreae LPB0076
8 reactions and 5 genes.
The model file names no subsystems; reactions are grouped by the subsystem or pathway that their identifiers have in BiGG, VMH, KEGG or MetaCyc, so a group may be only a fragment of its pathway.

1. Agmatine deaminase (AGMDA), EC 3.5.3.12
   Agmatine + H2O → H+ + Ammonium + N-Carbamoylputrescine  (cytosol)
   Genes: WP_066335592.1

2. N-carbamoylputrescine amidohydrolase (CBPAH)
   2 H+ + 2 H2O + N-Carbamoylputrescine → Bicarbonate + Ammonium + Putrescine  (cytosol)
   Genes: WP_066335746.1

3. Allantoinase (ALLTN), EC 3.5.2.5
   Allantoin + H2O → Allantoate + H+  (cytosol)
   Genes: WP_066333341.1

4. GLYCL 2 (GLYCL_2), EC 2.1.2.10
   CO2 + 5,10-Methylenetetrahydrofolate + NADH + Ammonium → Glycine + NAD+ + 5,6,7,8-Tetrahydrofolate  (cytosol)
   Genes: WP_066331396.1

5. Carboxylic acid dissociation (H2CO3D)
   CO2 + H2O ⇌ Carbonic acid  (cytosol)
   Genes: WP_066334752.1

6. Nitrite Reductase (Ubiquinole-8, periplasm) (NTRIR3pp)
   3 Ubiquinol-8 [cytosol] + 2 H+ [periplasm] + Nitrite [periplasm] → 3 Ubiquinone-8 [cytosol] + 2 H2O [periplasm] + Ammonium [periplasm]

7. Nitrite Reductase (Menaquinole-8, periplasm) (NTRIR4pp)
   3 Menaquinol 8 [cytosol] + 2 H+ [periplasm] + Nitrite [periplasm] → 3 Menaquinone 8 [cytosol] + 2 H2O [periplasm] + Ammonium [periplasm]

8. Ureidoglycolate hydrolase (UGLYCH), EC 3.5.3.19
   2 H+ + H2O + (-)-Ureidoglycolate → CO2 + Glyoxylate + 2 Ammonium  (cytosol)

Genes: WP_066335592.1, WP_066333341.1, WP_066335746.1, WP_066331396.1, WP_066334752.1